Phosphate and sulfur in Leucobacter musarum subsp musarum CBX152
Subsystem of EMBL GEMs Leucobacter musarum subsp musarum CBX152, a genome-scale metabolic model of Leucobacter musarum subsp musarum CBX152. It holds 3 reactions and 1 gene.
The model file names no subsystems; reactions are grouped by the subsystem or pathway that their identifiers have in BiGG, VMH, KEGG or MetaCyc, so a group may be only a fragment of its pathway.

1. FmnRD dependent monooxygenase  methanesulfonate (FDMO_1)
   Methanesulfonate + O2 + Flavin mononucleotide reduced → Formaldehyde + FMN + H+ + H2O + Sulfite  (cytosol)
   Genes: WP_053351280.1

2. FMN dependent monooxygenase  hexanesulfonate (FDMO3_1)
   O2 + Flavin mononucleotide reduced + Hexanesulfonate → FMN + H+ + H2O + Sulfite + Hexanal  (cytosol)
   Genes: WP_053351280.1

3. FMN dependent monooxygenase  taurine (FDMO4_1)
   O2 + Taurine + Flavin mononucleotide reduced → FMN + H+ + H2O + Sulfite + Aminoacetaldehyde  (cytosol)
   Genes: WP_053351280.1